Oxylipin biosynthesis in Olea europaea

Class: Lipid metabolism. Proteins placed by automatic annotation (unreviewed entries).

Other members. Genes: lox2 (E3NYV2), lox1 (G8XQN3)
